Organism: Mimulus guttatus
Source: MguttatusCyc enzyme list, placed on PMN pathways by enzyme name (computationally predicted pathway/genome database)

Reaction steps:
1. UDP-α-D-glucose + sulfite + H+ => UDP-α-D-sulfoquinovopyranose + H2O (EC 3.13.1.1)
   enzyme: UDP-sulfoquinovose synthase, encoded by Migut.A00129
2. UDP-α-D-sulfoquinovopyranose + a 1,2-diacyl-sn-glycerol => a 1,2-diacyl-3-(6-sulfo-α-D-quinovosyl)-sn-glycerol + UDP + H+ (EC 2.4.1)
   enzyme: sulfoquinovosyldiacylglycerol synthase, encoded by Migut.L01997, Migut.J00201, Migut.N01578

Genes (4): Migut.A00129, Migut.L01997, Migut.J00201, Migut.N01578

The pathway described above is: sulfoquinovosyl diacylglycerol biosynthesis

Identifier: PWYQT-4427
Synonyms: SQDG biosynthesis
Pathway class: Fatty Acid and Lipid Biosynthesis
Evidence in the reference record: computational

Summary (from the reference record of this pathway):
Photosynthetic membranes, such as plant chloroplast membranes, need a certain amount of anionic lipids for their proper function. These anionic lipids can be either provided as phospholipids (i.e. phosphatidylglycerol) or sulfolipids (i.e. sulfoquinovosyldiacylglycerol or SQDG). SQDG is also classified as a glycolipid. However the characteristic structure of SQDG is the unique head group constituent sulfoquinovose, which is a derivative of glucose where 6-hydroxy is replaced by sulfonate. The synthesis of SQDG is not crucial under normal growth condition. It only becomes important when phosphate is limited[PMID 9465123]. Under such conditions, the increase of SQDG levels compensates the decrease of phospholipids and ensures a constant proportion of anionic lipids in chloroplast membranes [PMID 14675442].
